Fatty acid beta-oxidation in Paraperlucidibaca baekdonensis

Class: Lipid metabolism. Proteins placed by automatic annotation (unreviewed entries).

Member: acetyl-CoA C-acyltransferase (EC 2.3.1.16). Genes: fadA (DFR26_1166, A0A3E0H836)
  an acyl-CoA + acetyl-CoA = a 3-oxoacyl-CoA + CoA [RHEA:21564]
Member: 3-hydroxyacyl-CoA dehydrogenase (EC 1.1.1.35). Genes: DFR26_1645 (A0A3E0H3Z2), DFR26_1165 (A0A3E0H6J3)
  a (3S)-3-hydroxyacyl-CoA + NAD(+) = a 3-oxoacyl-CoA + NADH + H(+) [RHEA:22432]
Other members. Genes: DFR26_1253 (A0A3E0H8B4)
